Mucin type O-glycan biosynthesis - Empidonax traillii (willow flycatcher)
KEGG pathway etl00512
Organism: Empidonax traillii (willow flycatcher) (Eukaryotes > Animals > Birds > Passeriformes)
Derived from the reference map by orthology, which does not show that the pathway is active here.
Class: Metabolism > Glycan biosynthesis and metabolism

[O-glycan biosynthesis, mucin type core (module M00056, partly present)]
1. [Protein]-L-serine + UDP-N-acetyl-D-galactosamine => Tn antigen. UDP-N-acetyl-D-galactosamine + [Protein]-L-serine <=> UDP + Tn antigen (R05907, EC 2.4.1.41). Catalysed by polypeptide N-acetylgalactosaminyltransferase: GALNT16 (114055502), GALNT15 (114055660), GALNT1 (114056579), GALNT10 (114058339), GALNT12 (114058947), 114058990, GALNT7 (114058996), 114061822, GALNT11 (114062387), GALNT4 (114063214), GALNT2 (114064460), 114067789, GALNT18 (114068320), GALNT17 (114070590), GALNT5 (114070850), 114071747, 114072607, GALNT14 (114073377), GALNT3 (114073743).
2. Tn antigen => Thomsen-Friedenreich antigen. UDP-D-galactose + Tn antigen <=> UDP + Thomsen-Friedenreich antigen (R05908, EC 2.4.1.122). Catalysed by glycoprotein-N-acetylgalactosamine 3-beta-galactosyltransferase: C1GALT1 (114073121); C1GALT1-specific chaperone 1: C1GALT1C1 (114064876).
3. Thomsen-Friedenreich antigen => (Gal)1 (GalNAc)1 (GlcNAc)1 (Ser/Thr)1. UDP-N-acetyl-D-glucosamine + Thomsen-Friedenreich antigen <=> UDP + G00025 (R05912, EC 2.4.1.102). Catalysed by beta-1,3-galactosyl-O-glycosyl-glycoprotein beta-1,6-N-acetylglucosaminyltransferase: GCNT1 (114072064); N-acetylglucosaminyltransferase 3, mucin type: 114068085; beta-1,6-N-acetylglucosaminyltransferase 4: GCNT4 (114057180).
4. From the product of step 1: Tn antigen => (GalNAc)1 (GlcNAc)1 (Ser/Thr)1. Reaction R05909. No gene is listed for this step.
5. (GalNAc)1 (GlcNAc)1 (Ser/Thr)1 => (GalNAc)1 (GlcNAc)2 (Ser/Thr)1. UDP-N-acetyl-D-glucosamine + G00028 <=> UDP + G00029 (R05915, EC 2.4.1.148). Catalysed by N-acetylglucosaminyltransferase 3, mucin type: 114068085.
6. From the product of step 1: Tn antigen => (GalNAc)1 (GlcNAc)1 (Ser/Thr)1. UDP-N-acetyl-D-glucosamine + Tn antigen <=> UDP + G00031 (R05910, EC 2.4.1.102). Catalysed by beta-1,3-galactosyl-O-glycosyl-glycoprotein beta-1,6-N-acetylglucosaminyltransferase: GCNT1.

[Further reactions]
* Tn antigen => Sialyl-Tn antigen. CMP-N-acetylneuraminate + Tn antigen <=> CMP + Sialyl-Tn antigen (R05911, EC 2.4.3.3). Catalysed by alpha-N-acetylgalactosaminide alpha-2,6-sialyltransferase (sialyltransferase 7A): ST6GALNAC1 (114058601).
* Thomsen-Friedenreich antigen => Sialyl T antigen. CMP-N-acetylneuraminate + Thomsen-Friedenreich antigen <=> CMP + Sialyl T antigen (R05913, EC 2.4.3.4). Catalysed by beta-galactoside alpha-2,3-sialyltransferase (sialyltransferase 4A): ST3GAL1 (114066593); beta-galactoside alpha-2,3-sialyltransferase (sialyltransferase 4B): ST3GAL2 (114063461).
* Sialyl T antigen => (Gal)1 (GalNAc)1 (Neu5Ac)2 (Ser/Thr)1. CMP-N-acetylneuraminate + Sialyl T antigen <=> CMP + G00027 (R05914, EC 2.4.3.3, 2.4.3.7). Catalysed by N-acetylgalactosaminide alpha-2,6-sialyltransferase (sialyltransferase 7C): ST6GALNAC3 (114066175); N-acetylgalactosaminide alpha-2,6-sialyltransferase (sialyltransferase 7D): ST6GALNAC4 (114054554); alpha-N-acetylgalactosaminide alpha-2,6-sialyltransferase (sialyltransferase 7A): ST6GALNAC1; alpha-N-acetylgalactosaminide alpha-2,6-sialyltransferase (sialyltransferase 7B): ST6GALNAC2 (114058606).
* Thomsen-Friedenreich antigen => (Gal)1 (GalNAc)1 (Neu5Ac)1 (Ser/Thr)1. CMP-N-acetylneuraminate + Thomsen-Friedenreich antigen <=> CMP + G10794 (R12704, EC 2.4.3.3). Catalysed by alpha-N-acetylgalactosaminide alpha-2,6-sialyltransferase (sialyltransferase 7A): ST6GALNAC1; alpha-N-acetylgalactosaminide alpha-2,6-sialyltransferase (sialyltransferase 7B): ST6GALNAC2.
* (GalNAc)1 (GlcNAc)1 (Ser/Thr)1 => (Gal)1 (GalNAc)1 (GlcNAc)1 (Ser/Thr)1. UDP-D-galactose + G00031 <=> UDP + G00032 (R07628, EC 2.4.1.-). Catalysed by beta-1,4-galactosyltransferase 5: B4GALT5 (114067284).
